Cytoskeleton organisation > nuclear dynamics > nuclear movement
Glycine max, MapMan bin assignment (MapMan store resource 533)

Identifier: 20.4.2
Parent bin: Cytoskeleton organisation > nuclear dynamics
Child terms with annotated genes: Cytoskeleton organisation > nuclear dynamics > nuclear movement > SUN-WIP cytoskeleton-nucleoskeleton-linker complex (4); Cytoskeleton organisation > nuclear dynamics > nuclear movement > myosin-SUN-WIP adaptor (WIT) (5)

Cytoskeleton organisation > nuclear dynamics > nuclear movement > SUN-WIP cytoskeleton-nucleoskeleton-linker complex (4):
LOC100794612, LOC100813866, LOC100796587, LOC100781757

Cytoskeleton organisation > nuclear dynamics > nuclear movement > myosin-SUN-WIP adaptor (WIT) (5):
LOC100780055, LOC100784341, LOC100788571, LOC100792338, LOC100810969
